Teichoic acid biosynthesis - Candidatus Enterovibrio altilux
KEGG pathway elux00552
Organism: Candidatus Enterovibrio altilux (Prokaryotes > Bacteria > other Gammaproteobacteria > Enterovibrio)
The steps and any description are KEGG's general ones. This genome's genes are matched to them by orthology.
Class: Metabolism > Glycan biosynthesis and metabolism

Reactions:
- di-trans,poly-cis-Undecaprenyl diphosphate => di-trans,poly-cis-Undecaprenyl phosphate. di-trans,poly-cis-Undecaprenyl diphosphate + H2O <=> di-trans,poly-cis-Undecaprenyl phosphate + Orthophosphate (R05627, EC 3.6.1.27). Catalysed by undecaprenyl-diphosphatase: BTN50_1234.
- UDP-N-acetyl-alpha-D-glucosamine => UDP-2-acetamido-4-dehydro-2,6-dideoxyglucose. UDP-N-acetyl-alpha-D-glucosamine <=> UDP-2-acetamido-4-dehydro-2,6-dideoxyglucose + H2O (R10266, EC 4.2.1.135). Catalysed by UDP-N-acetylglucosamine 4,6-dehydratase: BTN50_0560.
